Cell cycle organisation > mitosis and meiosis > meiotic recombination > DNA strand exchange
Oryza sativa ssp. japonica, MapMan bin assignment (PLAZA 5.0)

Identifier: 13.3.5.4
Parent bin: Cell cycle organisation > mitosis and meiosis > meiotic recombination
Child terms with annotated genes: Cell cycle organisation > mitosis and meiosis > meiotic recombination > DNA strand exchange > recombinase (DMC1) (2); Cell cycle organisation > mitosis and meiosis > meiotic recombination > DNA strand exchange > DMC1-recruitment protein (BRCA2) (1); Cell cycle organisation > mitosis and meiosis > meiotic recombination > DNA strand exchange > RAD51c-XRCC3 accessory DSB repair heterodimer (2); Cell cycle organisation > mitosis and meiosis > meiotic recombination > DNA strand exchange > RPA presynaptic filament assembly factor complex (7); Cell cycle organisation > mitosis and meiosis > meiotic recombination > DNA strand exchange > HOP2-MND1 presynaptic filament stabilization complex (1)

Cell cycle organisation > mitosis and meiosis > meiotic recombination > DNA strand exchange > recombinase (DMC1) (2):
LOC4351482, LOC4349763

Cell cycle organisation > mitosis and meiosis > meiotic recombination > DNA strand exchange > DMC1-recruitment protein (BRCA2) (1):
LOC4324417

Cell cycle organisation > mitosis and meiosis > meiotic recombination > DNA strand exchange > RAD51c-XRCC3 accessory DSB repair heterodimer (2):
LOC4323853, LOC4329686

Cell cycle organisation > mitosis and meiosis > meiotic recombination > DNA strand exchange > RPA presynaptic filament assembly factor complex (7):
- LOC4331236 (replication protein A 32 kDa subunit A-like)
- LOC4330902 (replication protein A 70 kDa DNA-binding subunit A-like)
- LOC9266781 (replication protein A 32 kDa subunit C-like)
- LOC4330068 (replication protein A 32 kDa subunit B-like)
- LOC4327706 (replication protein A 14 kDa subunit-like)
- LOC4337594 (replication protein A 70 kDa DNA-binding subunit C-like)
- LOC4332052 (replication protein A 70 kDa DNA-binding subunit B-like)

Cell cycle organisation > mitosis and meiosis > meiotic recombination > DNA strand exchange > HOP2-MND1 presynaptic filament stabilization complex (1):
LOC4346611
